# Two-component system - Mycolicibacterium boenickei
KEGG pathway mbok02020
Organism: Mycolicibacterium boenickei (Prokaryotes > Bacteria > Actinomycetota > Mycolicibacterium)
The steps and any description are KEGG's general ones. This genome's genes are matched to them by orthology.
Class: Environmental Information Processing > Signal transduction

Interactions and regulation (reference wiring, genes placed by orthology)
  MBOE_13130 [narL] represses expression of frdA, MBOE_23100 [frdB], frdC and frdD.
  MBOE_13130 [narL] induces expression of MBOE_04490 [narG]/MBOE_28100 [narG], narH_1/narH_2, narJ/MBOE_04510 [narJ] and narI/MBOE_04520 [narI].
  Orthophosphate is linked to senX3 (relation type not given).
  senX3 activates regX3 by phosphorylation.
  regX3 induces expression of pstS and senX3.
  Potassium cation activates kdpD.
  kdpD activates MBOE_25690 [kdpE] by phosphorylation.
  MBOE_25690 [kdpE] induces expression of kdpA_1/kdpA_2, kdpB and kdpC.
  mprB activates mprA by phosphorylation.
  mprA induces expression of MBOE_24720 [pepD]/MBOE_42380 [pepD].
  CO is linked to MBOE_27140 [devS] (relation type not given).
  MBOE_27140 [devS] activates MBOE_27120 [devR] by phosphorylation.
  Nitric oxide is linked to MBOE_27140 [devS] (relation type not given).
  Oxygen is linked to MBOE_22830 [prrB]/MBOE_47810 [prrB] (relation type not given).
  MBOE_22830 [prrB]/MBOE_47810 [prrB] activates prrA/MBOE_14170 [prrA] by phosphorylation.
  trcS activates trcR by phosphorylation.
  mtrB activates mtrA by phosphorylation.
  mtrA induces expression of dnaA.
  glnD activates MBOE_51130 [glnB].
  MBOE_16170 [vanSAc] activates MBOE_16180 [vanRAc] by phosphorylation.
  MBOE_16180 [vanRAc] induces expression of vanX and MBOE_55490 [vanY].

Genes
  senX3 (MBOE_02480): signal-transduction histidine kinase senX3 [K07768; EC 2.7.13.3]
  regX3 (MBOE_02470): sensory transduction protein regX3 [K07776]
  pstS (MBOE_21540): phosphate-binding protein PstS [K02040]
  MBOE_28860: trypsin [K04771; EC 3.4.21.107]
  kdpD (MBOE_25700): sensor protein KdpD [K07646; EC 2.7.13.3]
  MBOE_25690: DNA-binding response regulator [K07667]
  kdpA_1 (MBOE_25730): potassium-transporting ATPase potassium-binding subunit [K01546]
  kdpA_2 (MBOE_25740): potassium-transporting ATPase potassium-binding subunit [K01546]
  kdpB (MBOE_25720): potassium-transporting ATPase ATP-binding subunit [K01547; EC 7.2.2.6]
  kdpC (MBOE_25710): potassium-transporting ATPase KdpC subunit [K01548]
  MBOE_37220: tripartite tricarboxylate transporter TctA [K07793]
  MBOE_37210: membrane protein [K07794]
  MBOE_37200: C4-dicarboxylate ABC transporter substrate-binding protein [K07795]
  MBOE_45240: heme A synthase [K02259; EC 1.17.99.9]
  mprB (MBOE_24710): signal transduction histidine-protein kinase/phosphatase MprB [K07653; EC 2.7.13.3]
  mprA (MBOE_24700): response regulator MprA [K07669]
  MBOE_24720: peptidase S1 [K08372; EC 3.4.21.-]
  MBOE_42380: putative serine protease [K08372; EC 3.4.21.-]
  mtrB (MBOE_55760): sensor histidine kinase MtrB [K07654; EC 2.7.13.3]
  mtrA (MBOE_55770): DNA-binding response regulator MtrA [K07670]
  dnaA (MBOE_12270): chromosomal replication initiator protein DnaA [K02313]
  MBOE_22830: two-component sensor histidine kinase [K07655; EC 2.7.13.3]
  MBOE_47810: two-component sensor histidine kinase [K07655; EC 2.7.13.3]
  MBOE_14170: DNA-binding response regulator [K07671]
  prrA (MBOE_22840): DNA-binding response regulator [K07671]
  trcS (MBOE_01350): two-component sensor histidine kinase [K07656; EC 2.7.13.3]
  trcR (MBOE_01360): DNA-binding response regulator [K07672]
  MBOE_16170: two-component sensor histidine kinase [K18351; EC 2.7.13.3]
  MBOE_16180: DNA-binding response regulator [K18352]
  vanX (MBOE_20730): D-alanyl-D-alanine dipeptidase [K08641; EC 3.4.13.22]
  MBOE_55490: D-alanyl-D-alanine carboxypeptidase [K07260; EC 3.4.17.14]
  MBOE_28920: CoA ester lyase [K01644; EC 4.1.3.34]
  MBOE_32590: putative citrate lyase beta subunit [K01644; EC 4.1.3.34]
  MBOE_49070: CoA ester lyase [K01644; EC 4.1.3.34]
  MBOE_29010: malate dehydrogenase [K00027; EC 1.1.1.38]
  MBOE_13130: DNA-binding response regulator [K07684]
  MBOE_04490: nitrate reductase subunit alpha [K00370; EC 1.7.5.1, 1.7.99.-]
  MBOE_28100: nitrate reductase subunit alpha [K00370; EC 1.7.5.1, 1.7.99.-]
  narH_1 (MBOE_04500): nitrate reductase subunit beta [K00371; EC 1.7.5.1, 1.7.99.-]
  narH_2 (MBOE_28110): nitrate reductase subunit beta [K00371; EC 1.7.5.1, 1.7.99.-]
  MBOE_04520: nitrate reductase subunit gamma [K00374; EC 1.7.5.1, 1.7.99.-]
  narI (MBOE_28130): nitrate reductase subunit gamma [K00374; EC 1.7.5.1, 1.7.99.-]
  MBOE_04510: nitrate reductase molybdenum cofactor assembly chaperone [K00373]
  narJ (MBOE_28120): nitrate reductase molybdenum cofactor assembly chaperone [K00373]
  frdA (MBOE_23110): fumarate reductase flavoprotein subunit [K00244; EC 1.3.5.1]
  MBOE_23100: hypothetical protein [K00245; EC 1.3.5.1]
  frdC (MBOE_23090): fumarate reductase subunit C [K00246]
  frdD (MBOE_23080): fumarate reductase subunit D [K00247]
  MBOE_03300: sensor histidine kinase [K07675; EC 2.7.13.3]
  MBOE_55540: beta-lactamase [K01467; EC 3.5.2.6]
  MBOE_27140: histidine kinase [K07682; EC 2.7.13.3]
  MBOE_27120: DNA-binding response regulator [K07695]
  MBOE_06230: conjugal transfer protein [K02283; EC 7.4.2.8]
  MBOE_06220: hypothetical protein [K12510]
  MBOE_06210: type II secretion system protein F [K12511]
  glnD (MBOE_51120): bifunctional uridylyltransferase/uridylyl-removing enzyme [K00990; EC 2.7.7.59]
  MBOE_51130: nitrogen regulatory protein P-II 1 [K04751]
  glnT (MBOE_07620): glutamine synthetase [K01915; EC 6.3.1.2]
  glnA3 (MBOE_15390): glutamine synthetase GlnA [K01915; EC 6.3.1.2]
  glnA_1 (MBOE_36320): putative glutamine synthetase 2 [K01915; EC 6.3.1.2]
  glnA_2 (MBOE_36390): glutamine synthetase 1 [K01915; EC 6.3.1.2]
  glnA_3 (MBOE_41140): glutamine synthetase [K01915; EC 6.3.1.2]
  MBOE_41220: glutamate--ammonia ligase [K01915; EC 6.3.1.2]
  MBOE_49720: glutamate--ammonia ligase [K01915; EC 6.3.1.2]
  MBOE_60580: glutamine synthetase [K01915; EC 6.3.1.2]
  MBOE_03770: acetyl-CoA acetyltransferase [K00626; EC 2.3.1.9]
  MBOE_15500: acetyl-CoA acetyltransferase [K00626; EC 2.3.1.9]
  MBOE_21980: acetyl-CoA acetyltransferase [K00626; EC 2.3.1.9]
  MBOE_23460: acetyl-CoA acetyltransferase [K00626; EC 2.3.1.9]
  MBOE_24300: acetyl-CoA acetyltransferase [K00626; EC 2.3.1.9]
  MBOE_26810: putative acyl-CoA thiolase [K00626; EC 2.3.1.9]
  MBOE_30540: putative acetyl-CoA acetyltransferase [K00626; EC 2.3.1.9]
  atoB (MBOE_31180): acetyl-CoA acetyltransferase [K00626; EC 2.3.1.9]
  MBOE_37600: acetyl-CoA acetyltransferase [K00626; EC 2.3.1.9]
  MBOE_40800: acetyl-CoA acetyltransferase [K00626; EC 2.3.1.9]
  MBOE_53060: acetyl-CoA acetyltransferase [K00626; EC 2.3.1.9]
  MBOE_53190: acetyl-CoA acetyltransferase [K00626; EC 2.3.1.9]
  MBOE_57960: acetyl-CoA acetyltransferase [K00626; EC 2.3.1.9]
  MBOE_59140: acetyl-CoA acetyltransferase [K00626; EC 2.3.1.9]
  MBOE_59440: acetyl-CoA acetyltransferase [K00626; EC 2.3.1.9]
  MBOE_26560: aerobic C4-dicarboxylate transporter [K11103]
  MBOE_06360: Crp/Fnr family transcriptional regulator [K10914]
  MBOE_16690: Crp/Fnr family transcriptional regulator [K10914]
  MBOE_43920: cytochrome ubiquinol oxidase subunit I [K00425; EC 7.1.1.7]
  cydB (MBOE_43930): cytochrome c oxidase assembly protein [K00426; EC 7.1.1.7]
  MBOE_36130: protein-tyrosine-phosphatase [K25307; EC 3.1.3.48]
  MBOE_16390: glucanase [K01179; EC 3.2.1.4]
